# Vancomycin resistance - Nocardioides aquaticus
KEGG pathway naqu01502
Organism: Nocardioides aquaticus (Prokaryotes > Bacteria > Actinomycetota > Nocardioides)
Derived from the reference map by orthology, which does not show that the pathway is active here.
Class: Human Diseases > Drug resistance: antimicrobial

Genes
  vanXB (ENKNEFLB_02182): D-alanyl-D-alanine dipeptidase [K08641; EC 3.4.13.22]
  ddl (ENKNEFLB_01351): D-alanine--D-alanine ligase [K01921; EC 6.3.2.4]
  vanB (ENKNEFLB_00671): Vancomycin B-type resistance protein VanB [K01921; EC 6.3.2.4]
  alr (ENKNEFLB_01115): Alanine racemase [K01775; EC 5.1.1.1]
  murF (ENKNEFLB_03215): UDP-N-acetylmuramoyl-tripeptide--D-alanyl-D-alanine ligase [K01929; EC 6.3.2.10]
  mraY (ENKNEFLB_03214): Phospho-N-acetylmuramoyl-pentapeptide-transferase [K01000; EC 2.7.8.13]
  murG_2 (ENKNEFLB_03211): UDP-N-acetylglucosamine--N-acetylmuramyl-(pentapeptide) pyrophosphoryl-undecaprenol N-acetylglucosamine transferase [K02563; EC 2.4.1.227]
